Peptidoglycan biosynthesis in Acinetobacter variabilis

Class: Cell wall biogenesis. Proteins placed by automatic annotation (unreviewed entries).

Member: D-alanine--D-alanine ligase (EC 6.3.2.4). Genes: ddl (F969_00857, N8VJ35)
  2 D-alanine + ATP = D-alanyl-D-alanine + ADP + phosphate + H(+) [RHEA:11224]
Member: UDP-N-acetylmuramate dehydrogenase (EC 1.3.1.98). Genes: murB (F969_02265, N8WTY2)
  UDP-N-acetyl-alpha-D-muramate + NADP(+) = UDP-N-acetyl-3-O-(1-carboxyvinyl)-alpha-D-glucosamine + NADPH + H(+) [RHEA:12248]
Member: glutamate racemase (EC 5.1.1.3). Genes: murI (F969_01043, N8WTD1)
  L-glutamate = D-glutamate [RHEA:12813]
Member: UDP-N-acetylmuramoyl-L-alanine--D-glutamate ligase (EC 6.3.2.9). Genes: murD (F969_03739, N8WRD3)
  UDP-N-acetyl-alpha-D-muramoyl-L-alanine + D-glutamate + ATP = UDP-N-acetyl-alpha-D-muramoyl-L-alanyl-D-glutamate + ADP + phosphate + H(+) [RHEA:16429]
Member: UDP-N-acetylglucosamine 1-carboxyvinyltransferase (EC 2.5.1.7). Genes: murA (F969_02060, N8WQ46)
  phosphoenolpyruvate + UDP-N-acetyl-alpha-D-glucosamine = UDP-N-acetyl-3-O-(1-carboxyvinyl)-alpha-D-glucosamine + phosphate [RHEA:18681]
Member: UDP-N-acetylmuramate--L-alanine ligase (EC 6.3.2.8). Genes: murC (F969_00856, N8VK68)
  UDP-N-acetyl-alpha-D-muramate + L-alanine + ATP = UDP-N-acetyl-alpha-D-muramoyl-L-alanine + ADP + phosphate + H(+) [RHEA:23372]
Member: UDP-N-acetylmuramoyl-L-alanyl-D-glutamate--2,6-diaminopimelate ligase (EC 6.3.2.13). Genes: murE (F969_03673, N8VCV5)
  UDP-N-acetyl-alpha-D-muramoyl-L-alanyl-D-glutamate + meso-2,6-diaminopimelate + ATP = UDP-N-acetyl-alpha-D-muramoyl-L-alanyl-gamma-D-glutamyl-meso-2,6-diaminopimelate + ADP + phosphate + H(+) [RHEA:23676]
Member: peptidoglycan glycosyltransferase (EC 2.4.99.28). Genes: F969_03669 (N8VC02), F969_02451 (N8VFP9), mrdB (F969_02187, N8VH05), ftsW (F969_03738, N9MPY4), mtgA (F969_01811, U3H1S3)
  [GlcNAc-(1->4)-Mur2Ac(oyl-L-Ala-gamma-D-Glu-L-Lys-D-Ala-D-Ala)](n)-di-trans,octa-cis-undecaprenyl diphosphate + beta-D-GlcNAc-(1->4)-Mur2Ac(oyl-L-Ala-gamma-D-Glu-L-Lys-D-Ala-D-Ala)-di-trans,octa-cis-undecaprenyl diphosphate = [GlcNAc-(1->4)-Mur2Ac(oyl-L-Ala-gamma-D-Glu-L-Lys-D-Ala-D-Ala)](n+1)-di-trans,octa-cis-undecaprenyl diphosphate + di-trans,octa-cis-undecaprenyl diphosphate + H(+) [RHEA:23708]
Member: UDP-N-acetylmuramoyl-tripeptide--D-alanyl-D-alanine ligase (EC 6.3.2.10). Genes: murF (F969_03672, N8WR65)
  D-alanyl-D-alanine + UDP-N-acetyl-alpha-D-muramoyl-L-alanyl-gamma-D-glutamyl-meso-2,6-diaminopimelate + ATP = UDP-N-acetyl-alpha-D-muramoyl-L-alanyl-gamma-D-glutamyl-meso-2,6-diaminopimeloyl-D-alanyl-D-alanine + ADP + phosphate + H(+) [RHEA:28374]
Member: phospho-N-acetylmuramoyl-pentapeptide-transferase (EC 2.7.8.13). Genes: mraY (F969_03671, N8WKM5)
  UDP-N-acetyl-alpha-D-muramoyl-L-alanyl-gamma-D-glutamyl-meso-2,6-diaminopimeloyl-D-alanyl-D-alanine + di-trans,octa-cis-undecaprenyl phosphate = di-trans,octa-cis-undecaprenyl diphospho-N-acetyl-alpha-D-muramoyl-L-alanyl-D-glutamyl-meso-2,6-diaminopimeloyl-D-alanyl-D-alanine + UMP [RHEA:28386]
Member: undecaprenyldiphospho-muramoylpentapeptide beta-N-acetylglucosaminyltransferase (EC 2.4.1.227). Genes: murG (F969_00855, N8WYH5)
  di-trans,octa-cis-undecaprenyl diphospho-N-acetyl-alpha-D-muramoyl-L-alanyl-D-glutamyl-meso-2,6-diaminopimeloyl-D-alanyl-D-alanine + UDP-N-acetyl-alpha-D-glucosamine = di-trans,octa-cis-undecaprenyl diphospho-[N-acetyl-alpha-D-glucosaminyl-(1->4)]-N-acetyl-alpha-D-muramoyl-L-alanyl-D-glutamyl-meso-2,6-diaminopimeloyl-D-alanyl-D-alanine + UDP + H(+) [RHEA:31227]
Other members. Genes: ftsI (F969_03674, N8VC11), F969_02852 (N8VF36), F969_01657 (N8WR01), mrdA (F969_01741, N8WWK1), murJ (F969_00800, N8WYB1), F969_01551 (N9P0Y0)
